Target: H2-T23
Organism: Mus musculus (translated from human by orthology)
Evidence: text mining, prediction, high-throughput screens or automatic expansion of pathway diagrams; not curated as such by hand
Identifier: P06339
Protein name: H-2 class I histocompatibility antigen, D-37 alpha chain

Text-mined or predicted regulation:
- Irf1 (Interferon regulatory factor 1) induces transcription of H2-T23 [ExTRI; PMID 11777545, 14530341, 8990383, 9858567]
- Ctcf (Transcriptional repressor CTCF) induces transcription of H2-T23 [ExTRI, PAZAR, DoRothEA confidence D; PMID 18347100, 24634495]
- Nfkb1 (Nuclear factor NF-kappa-B p105 subunit) induces transcription of H2-T23 [ExTRI; PMID 1423646, 8428579]
- Spi1 (Transcription factor PU.1) induces transcription of H2-T23 [ExTRI; PMID 22112519, 7814871]
- Tp53 (Cellular tumor antigen p53) induces transcription of H2-T23 [ExTRI; PMID 1400626, 1652755]
- Zxdc (Zinc finger protein ZXDC) induces transcription of H2-T23 [ExTRI; PMID 16600381, 19777325]
- Atf1 (Cyclic AMP-dependent transcription factor ATF-1) induces transcription of H2-T23 [ExTRI; PMID 12391222]
- Cebpb (CCAAT/enhancer-binding protein beta) induces transcription of H2-T23 [ExTRI; PMID 12184911]
- Ezh2 (Histone-lysine N-methyltransferase EZH2) induces transcription of H2-T23 [ExTRI; PMID 22563434]
- Fos (Protein c-Fos) induces transcription of H2-T23 [ExTRI, PAZAR, DoRothEA confidence D; PMID 1652755]
- Gata6 (Transcription factor GATA-6) induces transcription of H2-T23 [ExTRI; PMID 16293227]
- Gli2 (Transcription activator GLI2) represses transcription of H2-T23 [TFactS, DoRothEA confidence D; PMID 14691458]
- Hlf (Transcription factor HLF) induces transcription of H2-T23 [ExTRI; PMID 11952136]
- Irf2 (Interferon regulatory factor 2) induces transcription of H2-T23 [ExTRI; PMID 11058120]
- Irf4 (Interferon regulatory factor 4) induces transcription of H2-T23 [ExTRI; PMID 23776173]
- Kmt2a (Histone-lysine N-methyltransferase 2A) induces transcription of H2-T23 [ExTRI; PMID 20181089]
- Lhx2 (LIM/homeobox protein Lhx2) induces transcription of H2-T23 [ExTRI; PMID 10825588]
- Mef2a (Myocyte-specific enhancer factor 2A) induces transcription of H2-T23 [ExTRI; PMID 12663654]
- Myod1 (Myoblast determination protein 1) induces transcription of H2-T23 [ExTRI; PMID 1324916]
- Nfkb2 (Nuclear factor NF-kappa-B p100 subunit) induces transcription of H2-T23 [ExTRI; PMID 1423646]
- Nfx1 (Transcriptional repressor NF-X1) induces transcription of H2-T23 [ExTRI; PMID 12047746]
- Nfyb (Nuclear transcription factor Y subunit beta) induces transcription of H2-T23 [ExTRI; PMID 12697811]
- Nr2e3 (Photoreceptor-specific nuclear receptor) induces transcription of H2-T23 [ExTRI; PMID 17612644]
- Phf20 (PHD finger protein 20) induces transcription of H2-T23 [ExTRI; PMID 16600381]
- Pou3f2 (POU domain, class 3, transcription factor 2) induces transcription of H2-T23 [ExTRI; PMID 7478537]
- Prdm1 (PR domain zinc finger protein 1) induces transcription of H2-T23 [ExTRI; PMID 17300840]
- Rcor2 (REST corepressor 2) induces transcription of H2-T23 [ExTRI; PMID 1423646]
- Runx1 induces transcription of H2-T23 [ExTRI; PMID 15699141]
- Scx (Basic helix-loop-helix transcription factor scleraxis) induces transcription of H2-T23 [ExTRI; PMID 1652755]
- Tshz1 (Teashirt homolog 1) induces transcription of H2-T23 [ExTRI; PMID 8262966]
- Ybx1 (Y-box-binding protein 1) induces transcription of H2-T23 [ExTRI; PMID 8163940]
- Zbtb7b (Zinc finger and BTB domain-containing protein 7B) induces transcription of H2-T23 [ExTRI; PMID 24246226]
- Zfx (Zinc finger X-chromosomal protein) induces transcription of H2-T23 [ExTRI; PMID 8657576]
- Zxdb (Zinc finger X-linked protein ZXDB) induces transcription of H2-T23 [ExTRI; PMID 19777325]
- Transcription factors without a cited paper, each regulates transcription of H2-T23: Atf2 [RegNetwork, TRED, DoRothEA confidence D]; Egr1, Foxp1, Gata2, Sox2, Tal1 [PAZAR, DoRothEA confidence D]; Ets1 [ARACNe-GTEx, PAZAR, DoRothEA confidence D]